# Histidine metabolism - Falsirhodobacter algicola
KEGG pathway fap00340
Organism: Falsirhodobacter algicola (Prokaryotes > Bacteria > Alphaproteobacteria > Falsirhodobacter)
The steps and any description are KEGG's general ones. This genome's genes are matched to them by orthology.
Only part of this genome's gene assignments is listed here.
Class: Metabolism > Amino acid metabolism

[Histidine biosynthesis, PRPP => histidine (module M00026, partly present)]
1) 5-Phospho-alpha-D-ribose 1-diphosphate <=> 1-(5-Phospho-D-ribosyl)-ATP. 1-(5-Phospho-D-ribosyl)-ATP + Diphosphate <=> ATP + 5-Phospho-alpha-D-ribose 1-diphosphate (R01071, EC 2.4.2.17). Catalysed by ATP phosphoribosyltransferase: GR316_05675.
2) 1-(5-Phospho-D-ribosyl)-ATP => Phosphoribosyl-AMP. 1-(5-Phospho-D-ribosyl)-ATP + H2O <=> Phosphoribosyl-AMP + Diphosphate (R04035, EC 3.6.1.31). Catalysed by phosphoribosyl-ATP pyrophosphohydrolase: GR316_01120.
3) Phosphoribosyl-AMP => 5-(5-Phospho-D-ribosylaminoformimino)-1-(5-phosphoribosyl)-imidazole-4-carboxamide. Phosphoribosyl-AMP + H2O <=> 5-(5-Phospho-D-ribosylaminoformimino)-1-(5-phosphoribosyl)-imidazole-4-carboxamide (R04037, EC 3.5.4.19). Catalysed by phosphoribosyl-AMP cyclohydrolase: hisI (GR316_03615).
4) 5-(5-Phospho-D-ribosylaminoformimino)-1-(5-phosphoribosyl)-imidazole-4-carboxamide <=> N-(5'-Phospho-D-1'-ribulosylformimino)-5-amino-1-(5''-phospho-D-ribosyl)-4-imidazolecarboxamide (R04640, EC 5.3.1.16). Catalysed by phosphoribosylformimino-5-aminoimidazole carboxamide ribotide isomerase: hisA (GR316_01130).
5) N-(5'-Phospho-D-1'-ribulosylformimino)-5-amino-1-(5''-phospho-D-ribosyl)-4-imidazolecarboxamide => D-erythro-1-(Imidazol-4-yl)glycerol 3-phosphate. N-(5'-Phospho-D-1'-ribulosylformimino)-5-amino-1-(5''-phospho-D-ribosyl)-4-imidazolecarboxamide + L-Glutamine <=> D-erythro-1-(Imidazol-4-yl)glycerol 3-phosphate + 1-(5'-Phosphoribosyl)-5-amino-4-imidazolecarboxamide + L-Glutamate (R04558, EC 4.3.2.10). Catalysed by imidazole glycerol-phosphate synthase subunit HisF: hisF (GR316_01125); imidazole glycerol-phosphate synthase subunit HisH: hisH (GR316_01140).
6) D-erythro-1-(Imidazol-4-yl)glycerol 3-phosphate => 3-(Imidazol-4-yl)-2-oxopropyl phosphate. D-erythro-1-(Imidazol-4-yl)glycerol 3-phosphate <=> 3-(Imidazol-4-yl)-2-oxopropyl phosphate + H2O (R03457, EC 4.2.1.19). Catalysed by imidazoleglycerol-phosphate dehydratase: hisB (GR316_01145).
7) 3-(Imidazol-4-yl)-2-oxopropyl phosphate <=> L-Histidinol phosphate. L-Histidinol phosphate + 2-Oxoglutarate <=> 3-(Imidazol-4-yl)-2-oxopropyl phosphate + L-Glutamate (R03243, EC 2.6.1.9). Catalysed by histidinol-phosphate aminotransferase: GR316_00230, GR316_04605, GR316_05630.
8) L-Histidinol phosphate => L-Histidinol. Reaction R03013.
9) L-Histidinol => L-Histidinal. L-Histidinol + NAD+ <=> L-Histidinal + NADH + H+ (R03012, EC 1.1.1.23). Catalysed by histidinol dehydrogenase: hisD (GR316_02185).
10) L-Histidinal => L-Histidine. L-Histidinal + H2O + NAD+ <=> L-Histidine + NADH + H+ (R01163, EC 1.1.1.23). Catalysed by histidinol dehydrogenase: hisD.

[Further reactions]
  L-Glutamate + L-Cysteine => gamma-L-Glutamyl-L-cysteine. ATP + L-Glutamate + L-Cysteine <=> ADP + Orthophosphate + gamma-L-Glutamyl-L-cysteine (R00894, EC 6.3.2.2). Catalysed by glutamate---cysteine ligase: GR316_10390.
